A KEGG organism pathway
Organism: Chloroherpeton thalassium (Prokaryotes > Bacteria > Chlorobiota > Chloroherpeton)
The steps and any description are KEGG's general ones. This genome's genes are matched to them by orthology.

## Reactions
UDP-N-acetyl-alpha-D-glucosamine => UDP-N-acetyl-3-(1-carboxyvinyl)-D-glucosamine. Phosphoenolpyruvate + UDP-N-acetyl-alpha-D-glucosamine <=> UDP-N-acetyl-3-(1-carboxyvinyl)-D-glucosamine + Orthophosphate (R00660, EC 2.5.1.7). Catalysed by UDP-N-acetylglucosamine 1-carboxyvinyltransferase: Ctha_2436.
UDP-N-acetyl-3-(1-carboxyvinyl)-D-glucosamine => UDP-N-acetylmuramate. UDP-N-acetylmuramate + NAD+ <=> UDP-N-acetyl-3-(1-carboxyvinyl)-D-glucosamine + NADH + H+ (R03191, EC 1.3.1.98). Catalysed by UDP-N-acetylmuramate dehydrogenase: Ctha_0836.
UDP-N-acetylmuramate => UDP-N-acetylmuramoyl-L-alanine. ATP + UDP-N-acetylmuramate + L-Alanine <=> ADP + Orthophosphate + UDP-N-acetylmuramoyl-L-alanine (R03193, EC 6.3.2.8). Catalysed by UDP-N-acetylmuramate--alanine ligase: Ctha_0834.
UDP-N-acetylmuramoyl-L-alanine => UDP-N-acetylmuramoyl-L-alanyl-D-glutamate. ATP + UDP-N-acetylmuramoyl-L-alanine + D-Glutamate <=> ADP + Orthophosphate + UDP-N-acetylmuramoyl-L-alanyl-D-glutamate (R02783, EC 6.3.2.9). Catalysed by UDP-N-acetylmuramoylalanine--D-glutamate ligase: Ctha_0831.
UDP-N-acetylmuramoyl-L-alanyl-gamma-D-glutamyl-L-lysine + D-Alanyl-D-alanine => UDPMurNAc(oyl-L-Ala-D-gamma-Glu-L-Lys-D-Ala-D-Ala). ATP + UDP-N-acetylmuramoyl-L-alanyl-gamma-D-glutamyl-L-lysine + D-Alanyl-D-alanine <=> ADP + Orthophosphate + UDPMurNAc(oyl-L-Ala-D-gamma-Glu-L-Lys-D-Ala-D-Ala) (R04573, EC 6.3.2.10). Catalysed by UDP-N-acetylmuramoyl-tripeptide--D-alanyl-D-alanine ligase: Ctha_0829.
UDPMurNAc(oyl-L-Ala-D-gamma-Glu-L-Lys-D-Ala-D-Ala) + di-trans,poly-cis-Undecaprenyl phosphate => MurAc(oyl-L-Ala-D-gamma-Glu-L-Lys-D-Ala-D-Ala)-diphospho-undecaprenol. UDPMurNAc(oyl-L-Ala-D-gamma-Glu-L-Lys-D-Ala-D-Ala) + di-trans,poly-cis-Undecaprenyl phosphate <=> UMP + MurAc(oyl-L-Ala-D-gamma-Glu-L-Lys-D-Ala-D-Ala)-diphospho-undecaprenol (R05629, EC 2.7.8.13). Catalysed by phospho-N-acetylmuramoyl-pentapeptide-transferase: Ctha_0830.
MurAc(oyl-L-Ala-D-gamma-Glu-L-Lys-D-Ala-D-Ala)-diphospho-undecaprenol => Undecaprenyl-diphospho-N-acetylmuramoyl-(N-acetylglucosamine)-L-alanyl-gamma-D-glutamyl-L-lysyl-D-alanyl-D-alanine. MurAc(oyl-L-Ala-D-gamma-Glu-L-Lys-D-Ala-D-Ala)-diphospho-undecaprenol + UDP-N-acetyl-alpha-D-glucosamine <=> Undecaprenyl-diphospho-N-acetylmuramoyl-(N-acetylglucosamine)-L-alanyl-gamma-D-glutamyl-L-lysyl-D-alanyl-D-alanine + UDP (R05662, EC 2.4.1.227). Catalysed by UDP-N-acetylglucosamine--N-acetylmuramyl-(pentapeptide) pyrophosphoryl-undecaprenol N-acetylglucosamine transferase: Ctha_0833.
UDP-N-acetylmuramoyl-L-alanyl-D-glutamate => UDP-N-acetylmuramoyl-L-alanyl-gamma-D-glutamyl-meso-2,6-diaminopimelate. ATP + UDP-N-acetylmuramoyl-L-alanyl-D-glutamate + meso-2,6-Diaminoheptanedioate <=> ADP + Orthophosphate + UDP-N-acetylmuramoyl-L-alanyl-gamma-D-glutamyl-meso-2,6-diaminopimelate (R02788, EC 6.3.2.13). Catalysed by UDP-N-acetylmuramoyl-L-alanyl-D-glutamate--2,6-diaminopimelate ligase: Ctha_0828.
UDP-N-acetylmuramoyl-L-alanyl-gamma-D-glutamyl-meso-2,6-diaminopimelate + D-Alanyl-D-alanine => UDP-N-acetylmuramoyl-L-alanyl-D-glutamyl-6-carboxy-L-lysyl-D-alanyl-D-alanine. ATP + UDP-N-acetylmuramoyl-L-alanyl-gamma-D-glutamyl-meso-2,6-diaminopimelate + D-Alanyl-D-alanine <=> ADP + Orthophosphate + UDP-N-acetylmuramoyl-L-alanyl-D-glutamyl-6-carboxy-L-lysyl-D-alanyl-D-alanine (R04617, EC 6.3.2.10). Catalysed by UDP-N-acetylmuramoyl-tripeptide--D-alanyl-D-alanine ligase: Ctha_0829.
UDP-N-acetylmuramoyl-L-alanyl-D-glutamyl-6-carboxy-L-lysyl-D-alanyl-D-alanine + di-trans,poly-cis-Undecaprenyl phosphate => Undecaprenyl-diphospho-N-acetylmuramoyl-L-alanyl-D-glutamyl-meso-2,6-diaminopimeloyl-D-alanyl-D-alanine. UDP-N-acetylmuramoyl-L-alanyl-D-glutamyl-6-carboxy-L-lysyl-D-alanyl-D-alanine + di-trans,poly-cis-Undecaprenyl phosphate <=> UMP + Undecaprenyl-diphospho-N-acetylmuramoyl-L-alanyl-D-glutamyl-meso-2,6-diaminopimeloyl-D-alanyl-D-alanine (R05630, EC 2.7.8.13). Catalysed by phospho-N-acetylmuramoyl-pentapeptide-transferase: Ctha_0830.
Undecaprenyl-diphospho-N-acetylmuramoyl-L-alanyl-D-glutamyl-meso-2,6-diaminopimeloyl-D-alanyl-D-alanine => Undecaprenyl-diphospho-N-acetylmuramoyl-(N-acetylglucosamine)-L-alanyl-D-glutamyl-meso-2,6-diaminopimeloyl-D-alanyl-D-alanine. Undecaprenyl-diphospho-N-acetylmuramoyl-L-alanyl-D-glutamyl-meso-2,6-diaminopimeloyl-D-alanyl-D-alanine + UDP-N-acetyl-alpha-D-glucosamine <=> Undecaprenyl-diphospho-N-acetylmuramoyl-(N-acetylglucosamine)-L-alanyl-D-glutamyl-meso-2,6-diaminopimeloyl-D-alanyl-D-alanine + UDP (R05032, EC 2.4.1.227). Catalysed by UDP-N-acetylglucosamine--N-acetylmuramyl-(pentapeptide) pyrophosphoryl-undecaprenol N-acetylglucosamine transferase: Ctha_0833.
UDP-N-acetyl-3-(1-carboxyvinyl)-D-glucosamine => UDP-N-acetylmuramate. UDP-N-acetylmuramate + NADP+ <=> UDP-N-acetyl-3-(1-carboxyvinyl)-D-glucosamine + NADPH + H+ (R03192, EC 1.3.1.98). Catalysed by UDP-N-acetylmuramate dehydrogenase: Ctha_0836.
D-Alanine <=> D-Alanyl-D-alanine. ATP + 2 D-Alanine <=> ADP + Orthophosphate + D-Alanyl-D-alanine (R01150, EC 6.3.2.4). Catalysed by D-alanine-D-alanine ligase: Ctha_1122, Ctha_0351.
trans,trans-Farnesyl diphosphate => di-trans,poly-cis-Undecaprenyl diphosphate. trans,trans-Farnesyl diphosphate + 8 Isopentenyl diphosphate <=> di-trans,poly-cis-Undecaprenyl diphosphate + 8 Diphosphate (R06447, EC 2.5.1.31). Catalysed by undecaprenyl diphosphate synthase: Ctha_2682.
di-trans,poly-cis-Undecaprenyl diphosphate => di-trans,poly-cis-Undecaprenyl phosphate. di-trans,poly-cis-Undecaprenyl diphosphate + H2O <=> di-trans,poly-cis-Undecaprenyl phosphate + Orthophosphate (R05627, EC 3.6.1.27). Catalysed by undecaprenyl-diphosphatase: Ctha_0740.

## Other genes on the map
Ctha_1119: penicillin-binding protein, 1A family [K05366; EC 2.4.99.28, 3.4.16.4]
Ctha_2424: penicillin-binding protein 2 [K05515; EC 3.4.16.4]
Ctha_0827: Peptidoglycan glycosyltransferase [K03587; EC 3.4.16.4]
Ctha_0926: D-alanyl-D-alanine carboxypeptidase/D-alanyl-D-alanine-endopeptidase [K07259; EC 3.4.16.4, 3.4.21.-]
Ctha_1076: D-alanyl-D-alanine carboxypeptidase/D-alanyl-D-alanine-endopeptidase [K07259; EC 3.4.16.4, 3.4.21.-]

The pathway described above: Peptidoglycan biosynthesis - Chloroherpeton thalassium
KEGG pathway cts00550
Class: Metabolism > Glycan biosynthesis and metabolism

Peptidoglycan is a macromolecule made of long aminosugar strands cross-linked by short peptides. It forms the cell wall in bacteria surrounding the cytoplasmic membrane. The glycan strands are typically comprised of repeating N-acetylglucosamine (GlcNAc) and N-acetylmuramic acid (MurNAc) disaccharides. Each MurNAc is linked to a peptide of three to five amino acid residues. Disaccharide subunits are first assembled on the cytoplasmic side of the bacterial membrane on a polyisoprenoid anchor (lipid I and II). Polymerization of disaccharide subunits by transglycosylases and cross-linking of glycan strands by transpeptidases occur on the other side of the membrane. Bacterial cell wall biosynthesis inhibitors form a major class of antibiotics.
